S-adenosylmethioninamine biosynthesis in Rhodoferax aquaticus

Class: Amine and polyamine biosynthesis. Proteins placed by automatic annotation (unreviewed entries).

Sub-pathway: S-adenosylmethioninamine from S-adenosyl-L-methionine
Step 1 of 1: adenosylmethionine decarboxylase (EC 4.1.1.50). Genes: speD (EXZ61_03050, A0A515EKP4)
  S-adenosyl-L-methionine + H(+) = S-adenosyl 3-(methylsulfanyl)propylamine + CO2 [RHEA:15981]
